Phospholipid metabolism in Streptosporangium sandarakinum

Class: Lipid metabolism. Proteins placed by automatic annotation (unreviewed entries).

Member: acyl phosphate:glycerol-3-phosphate acyltransferase (EC 2.3.1.275). Genes: plsY (HDA43_000090, A0A852UW41)
  an acyl phosphate + sn-glycerol 3-phosphate = a 1-acyl-sn-glycero-3-phosphate + phosphate [RHEA:34075]
Member: phosphate acyltransferase (EC 2.3.1.274). Genes: plsX (HDA43_000092, A0A852URL9), plsX (HDA43_005369, A0A852V6G8)
  a fatty acyl-[ACP] + phosphate = an acyl phosphate + holo-[ACP] [RHEA:42292]
Other members. Genes: HDA43_001377 (A0A852UUG8), HDA43_003991 (A0A852V0V2)
